Nicotinate and nicotinamide metabolism - Mycoplasma seminis
KEGG pathway mses00760
Organism: Mycoplasma seminis (Prokaryotes > Bacteria > Mycoplasmatota > Mycoplasma)
Projected from a reference pathway through KEGG orthologs, so not all of it need apply to this organism.
Class: Metabolism > Metabolism of cofactors and vitamins

## Reactions
Nicotinate D-ribonucleotide <=> Deamino-NAD+. ATP + Nicotinate D-ribonucleotide <=> Diphosphate + Deamino-NAD+ (R03005, EC 2.7.7.18). Catalysed by nicotinate-nucleotide adenylyltransferase: Q8852_02185.
Deamino-NAD+ => NAD+. ATP + Deamino-NAD+ + Ammonia <=> AMP + Diphosphate + NAD+ (R00189, EC 6.3.1.5). Catalysed by NAD+ synthase: nadE (Q8852_03260).
Nicotinate D-ribonucleotide <=> Nicotinate. Nicotinate D-ribonucleotide + Diphosphate + ADP + Orthophosphate <=> Nicotinate + 5-Phospho-alpha-D-ribose 1-diphosphate + ATP + H2O + H+ (R01724, EC 6.3.4.21). Catalysed by nicotinate phosphoribosyltransferase: Q8852_01780.
Nicotinate D-ribonucleoside <=> Nicotinate. Nicotinate D-ribonucleoside + Orthophosphate <=> Nicotinate + alpha-D-Ribose 1-phosphate + H+ (R02295, EC 2.4.2.1). Catalysed by purine-nucleoside phosphorylase: deoD (Q8852_02430), deoD (Q8852_02435).
Nicotinamide D-ribonucleotide <=> NAD+. ATP + Nicotinamide D-ribonucleotide <=> Diphosphate + NAD+ (R00137, EC 2.7.7.18). Catalysed by nicotinate-nucleotide adenylyltransferase: Q8852_02185.
Nicotinamide-beta-riboside <=> Nicotinamide. Nicotinamide-beta-riboside + Orthophosphate <=> Nicotinamide + alpha-D-Ribose 1-phosphate (R02294, EC 2.4.2.1). Catalysed by purine-nucleoside phosphorylase: deoD.
